MapMan bin: Phytohormone action > auxin > perception and signal transduction > transcriptional co-repressor (TPL/TPR)
Species: Elaeis guineensis
Database: MapMan bin assignment (PLAZA 5.0)
Identifier: 11.2.2.3
Parent bin: Phytohormone action > auxin > perception and signal transduction

Genes assigned to this bin (9):
- p5.00_sc00075_p0050
- p5.00_sc00089_p0010
- p5.00_sc00070_p0050
- p5.00_sc00080_p0052
- p5.00_sc00002_p0040
- p5.00_sc00037_p0066
- p5.00_sc00141_p0024
- p5.00_sc00293_p0009
- p5.00_sc00037_p0044
